Abscisate biosynthesis in Erythranthe guttata

Class: Plant hormone biosynthesis. Proteins placed by automatic annotation (unreviewed entries).

Other members. Genes: MIMGU_mgv1a003436mg (A0A022RZI9)
